One subsystem of AGORA2 Alistipes onderdonkii ERR1204041, a genome-scale metabolic model of Alistipes onderdonkii ERR1204041, version 2.01: 6 reactions.

- ATP + Cobinamide + H+ <=> Adenosyl cobinamide + triphosphate(5-) in the cytosol. Cobinamide adenyltransferase (EC 2.5.1.17), no gene assigned. MetaNetX MNXR81868.
- Adenosyl cobinamide + ATP => Adenosyl cobinamide phosphate + ADP + H+ in the cytosol. Adenosyl cobinamide kinase (EC 2.7.1.156), no gene assigned. MetaNetX MNXR81559.
- Adenosyl cobinamide phosphate + GTP + H+ => Adenosine-GDP-cobinamide + Diphosphate in the cytosol. Adenosyl cobinamide phosphate guanyltransferase (EC 2.7.1.156), no gene assigned. MetaNetX MNXR356.
- Adenosine-GDP-cobinamide + N1-(alpha-D-ribosyl)-5,6-dimethylbenzimidazole => Adenosylcobalamin + GMP + H+ in the cytosol. Adenosylcobalamin 5-phosphate synthase (EC 3.1.3.73), no gene assigned. MetaNetX MNXR81563.
- 2 S-Adenosyl-L-methionine + Coproporphyrinogen III => 2 CO2 + 2 5-Deoxyadenosine + 2 L-methionine + Protoporphyrinogen IX in the cytosol. Oxygen Independent coproporphyrinogen-III oxidase (EC 1.3.99.22), no gene assigned. MetaNetX MNXR1273.
- N1-(5-Phospho-alpha-D-ribosyl)-5,6-dimethylbenzimidazole + H2O => phosphate + N1-(alpha-D-ribosyl)-5,6-dimethylbenzimidazole in the cytosol. alpha-ribazole 5-phosphate phosphatase (EC 3.1.3.-), no gene assigned. MetaNetX MNXR4671.

Subsystem: Vitamin B12 metabolism